L-valine biosynthesis in Streptococcus chosunensis

Class: Amino-acid biosynthesis. Proteins placed by automatic annotation (unreviewed entries).

Sub-pathway: L-valine from pyruvate
Step 1 of 4: acetolactate synthase (EC 2.2.1.6). Genes: D7D54_05505 (A0A3B0BPV7), ilvN (D7D54_05500, A0A3B0BQP3)
  2 pyruvate + H(+) = (2S)-2-acetolactate + CO2 [RHEA:25249]
Step 2 of 4: ketol-acid reductoisomerase (NADP(+)) (EC 1.1.1.86); ketol-acid reductoisomerase [NAD(P)(+)] (EC 1.1.1.383). Genes: ilvC (D7D54_05495, A0A3B0BJJ7)
  (2R)-2,3-dihydroxy-3-methylbutanoate + NADP(+) = (2S)-2-acetolactate + NADPH + H(+) [RHEA:22068]
  (2R,3R)-2,3-dihydroxy-3-methylpentanoate + NADP(+) = (S)-2-ethyl-2-hydroxy-3-oxobutanoate + NADPH + H(+) [RHEA:13493]
Step 3 of 4: dihydroxy-acid dehydratase (EC 4.2.1.9). Genes: ilvD (D7D54_08825, A0A3B0BFA1)
  (2R,3R)-2,3-dihydroxy-3-methylpentanoate = (S)-3-methyl-2-oxopentanoate + H2O [RHEA:27694]
  (2R)-2,3-dihydroxy-3-methylbutanoate = 3-methyl-2-oxobutanoate + H2O [RHEA:24809]
Step 4 of 4: branched-chain-amino-acid transaminase (EC 2.6.1.42). Genes: D7D54_03540 (A0A3B0BN11)
  L-leucine + 2-oxoglutarate = 4-methyl-2-oxopentanoate + L-glutamate [RHEA:18321]
  L-valine + 2-oxoglutarate = 3-methyl-2-oxobutanoate + L-glutamate [RHEA:24813]
  L-isoleucine + 2-oxoglutarate = (S)-3-methyl-2-oxopentanoate + L-glutamate [RHEA:24801]
